Glycerol degradation via glycerol kinase pathway in Paraburkholderia pallida

Class: Polyol metabolism. Proteins placed by automatic annotation (unreviewed entries).

Sub-pathway: sn-glycerol 3-phosphate from glycerol
Step 1 of 1: glycerol kinase (EC 2.7.1.30). Genes: glpK (E1956_41600, A0A4P7D4I9)
  glycerol + ATP = sn-glycerol 3-phosphate + ADP + H(+) [RHEA:21644]
